Organism: Branchiostoma lanceolatum. Proteins placed by automatic annotation (unreviewed entries).

Sub-pathway: L-ascorbate from UDP-alpha-D-glucuronate
Step 4 of 4: L-gulonolactone oxidase (EC 1.1.3.8). Genes: D2HGDH (BLAG_LOCUS14353, A0A8J9ZIH6)
  L-gulono-1,4-lactone + O2 = L-ascorbate + H2O2 + H(+) [RHEA:32363]

Pathway: L-ascorbate biosynthesis via UDP-alpha-D-glucuronate pathway (cofactor biosynthesis) in Branchiostoma lanceolatum.
